Organism: Camelus ferus. Proteins placed by automatic annotation (unreviewed entries).

Member: succinate-semialdehyde dehydrogenase (NAD(+)) (EC 1.2.1.24); succinate-semialdehyde dehydrogenase [NAD(P)(+)] (EC 1.2.1.16). Genes: ALDH5A1 (A0A8B7K888)
  succinate semialdehyde + NAD(+) + H2O = succinate + NADH + 2 H(+) [RHEA:13217]

Pathway: 4-aminobutanoate degradation (amino-acid degradation) in Camelus ferus.
